NAD(+) biosynthesis in Hansschlegelia zhihuaiae

Class: Cofactor biosynthesis. Proteins placed by automatic annotation (unreviewed entries).

Sub-pathway: iminoaspartate from L-aspartate (oxidase route)
Step 1 of 1: L-aspartate oxidase (EC 1.4.3.16). Genes: EK403_03630 (A0A4Q0MNM4)
  L-aspartate + O2 = iminosuccinate + H2O2 [RHEA:25876]

Sub-pathway: quinolinate from iminoaspartate
Step 1 of 1: quinolinate synthase (EC 2.5.1.72). Genes: nadA (EK403_03635, A0A4Q0MPY0)
  iminosuccinate + dihydroxyacetone phosphate = quinolinate + phosphate + 2 H2O + H(+) [RHEA:25888]

Sub-pathway: nicotinate D-ribonucleotide from quinolinate
Step 1 of 1: nicotinate-nucleotide diphosphorylase (carboxylating) (EC 2.4.2.19). Genes: nadC (EK403_03625, A0A4Q0MN27)
  nicotinate beta-D-ribonucleotide + CO2 + diphosphate = quinolinate + 5-phospho-alpha-D-ribose 1-diphosphate + 2 H(+) [RHEA:12733]

Sub-pathway: deamido-NAD(+) from nicotinate D-ribonucleotide
Step 1 of 1: nicotinate-nucleotide adenylyltransferase (EC 2.7.7.18). Genes: nadD (EK403_01425, A0A4V1KJX4)
  nicotinate beta-D-ribonucleotide + ATP + H(+) = deamido-NAD(+) + diphosphate [RHEA:22860]

Sub-pathway: NAD(+) from deamido-NAD(+) (L-Gln route)
Step 1 of 1: NAD(+) synthase (glutamine-hydrolyzing) (EC 6.3.5.1). Genes: nadE (EK403_13325, A0A4Q0MHM9)
  deamido-NAD(+) + L-glutamine + ATP + H2O = L-glutamate + AMP + diphosphate + NAD(+) + H(+) [RHEA:24384]
